Pathway: Pentose and glucuronate interconversions - Campylobacter sp. RM16704
KEGG pathway camr00040
Organism: Campylobacter sp. RM16704 (Prokaryotes > Bacteria > Campylobacterota > Campylobacter)
Genes are placed on KEGG's reference pathway by orthology. The organism may not use every step.
Class: Metabolism > Carbohydrate metabolism

[Reactions]
* D-Glucose 1-phosphate => UDP-glucose. UTP + D-Glucose 1-phosphate <=> Diphosphate + UDP-glucose (R00289, EC 2.7.7.9). Catalysed by UTP--glucose-1-phosphate uridylyltransferase: galU (CAQ16704_0260).
* D-Ribulose 5-phosphate <=> D-Xylulose 5-phosphate (R01529, EC 5.1.3.1). Catalysed by ribulose-phosphate 3-epimerase: rpe (CAQ16704_1015).
* D-Ribulose 1-phosphate <=> Glycerone phosphate + Glycolaldehyde (R12696, EC 4.1.2.17). Catalysed by L-fuculose-phosphate aldolase: CAQ16704_1197.
